Organism: Streptomyces alboflavus. Proteins placed by automatic annotation (unreviewed entries).

Sub-pathway: L-homoserine from L-aspartate
Step 1 of 3: aspartate kinase (EC 2.7.2.4). Genes: lysC (SMD44_04682, A0A1Z1WFJ4), lysC (SMD44_04683, A0A1Z1WFJ7)
  L-aspartate + ATP = 4-phospho-L-aspartate + ADP [RHEA:23776]
Step 2 of 3: aspartate-semialdehyde dehydrogenase (EC 1.2.1.11). Genes: asd (SMD44_02944, A0A1Z1WAW9), asd (SMD44_04684, A0A1Z1WFI9)
  L-aspartate 4-semialdehyde + phosphate + NADP(+) = 4-phospho-L-aspartate + NADPH + H(+) [RHEA:24284]
Step 3 of 3: homoserine dehydrogenase (EC 1.1.1.3). Genes: SMD44_05899 (A0A1Z1WJ06)
  L-homoserine + NAD(+) = L-aspartate 4-semialdehyde + NADH + H(+) [RHEA:15757]
  L-homoserine + NADP(+) = L-aspartate 4-semialdehyde + NADPH + H(+) [RHEA:15761]

Sub-pathway: L-methionine from L-homocysteine (MetE route)
Step 1 of 1: 5-methyltetrahydropteroyltriglutamate--homocysteine S-methyltransferase (EC 2.1.1.14). Genes: metE (SMD44_00222, A0A1Z1W322)
  5-methyltetrahydropteroyltri-L-glutamate + L-homocysteine = tetrahydropteroyltri-L-glutamate + L-methionine [RHEA:21196]

Sub-pathway: L-methionine from L-homocysteine (MetH route)
Step 1 of 1: methionine synthase (EC 2.1.1.13). Genes: metH (SMD44_01712, A0A1Z1W776)
  (6S)-5-methyl-5,6,7,8-tetrahydrofolate + L-homocysteine = (6S)-5,6,7,8-tetrahydrofolate + L-methionine [RHEA:11172]

Pathway: L-methionine biosynthesis via de novo pathway (amino-acid biosynthesis) in Streptomyces alboflavus.
